Organism: Nitrobacter hamburgensis X14. Proteins placed by automatic annotation (unreviewed entries).

Sub-pathway: FAD from FMN
Step 1 of 1: FAD synthase (EC 2.7.7.2); riboflavin kinase (EC 2.7.1.26). Genes: Nham_3161 (Q1QIQ1)
  FMN + ATP + H(+) = FAD + diphosphate [RHEA:17237]
  riboflavin + ATP = FMN + ADP + H(+) [RHEA:14357]

Pathway: FAD biosynthesis (cofactor biosynthesis) in Nitrobacter hamburgensis X14.
